Sulfur metabolism - Alkalihalobacillus sp. LMS39
KEGG pathway alkl00920
Organism: Alkalihalobacillus sp. LMS39 (Prokaryotes > Bacteria > Bacilli > Alkalihalobacillus)
Derived from the reference map by orthology, which does not show that the pathway is active here.
Class: Metabolism > Energy metabolism

Cysteine biosynthesis, serine => cysteine (module M00021, complete in this genome):
1) L-Serine => O-Acetyl-L-serine. L-Serine + Acetyl-CoA <=> O-Acetyl-L-serine + CoA (R00586, EC 2.3.1.30). Catalysed by serine O-acetyltransferase: cysE (MM271_00595).
2) O-Acetyl-L-serine + Hydrogen sulfide => L-Cysteine. O-Acetyl-L-serine + Hydrogen sulfide <=> L-Cysteine + Acetate (R00897, EC 2.5.1.47). Catalysed by cysteine synthase: cysK (MM271_00410), cysK (MM271_20325).

Assimilatory sulfate reduction, sulfate => H2S (module M00176, partly present):
1) Sulfate <=> Adenylyl sulfate. ATP + Sulfate <=> Diphosphate + Adenylyl sulfate (R00529, EC 2.7.7.4). Catalysed by sulfate adenylyltransferase: sat (MM271_10420).
2) Adenylyl sulfate => 3'-Phosphoadenylyl sulfate. ATP + Adenylyl sulfate <=> ADP + 3'-Phosphoadenylyl sulfate (R00509, EC 2.7.1.25). Catalysed by adenylylsulfate kinase: cysC (MM271_10430).
3) 3'-Phosphoadenylyl sulfate => Sulfite. Thioredoxin + 3'-Phosphoadenylyl sulfate <=> Thioredoxin disulfide + Sulfite + Adenosine 3',5'-bisphosphate (R02021, EC 1.8.4.8). Catalysed by phosphoadenosine phosphosulfate reductase: MM271_10415.
4) Sulfite <=> Hydrogen sulfide. Reaction R00858 or R00859. No gene is listed for this step.

Further reactions:
- Thiosulfate => Tetrathionate. 2 Thiosulfate + Decylubiquinone <=> Tetrathionate + Decylubiquinol (R07177, EC 1.8.5.2). Catalysed by thiosulfate dehydrogenase (quinone) large subunit: MM271_21290.
- 3'-Phosphoadenylyl sulfate => Adenylyl sulfate. 3'-Phosphoadenylyl sulfate + H2O <=> Adenylyl sulfate + Orthophosphate (R00508, EC 3.1.3.7). Catalysed by bifunctional oligoribonuclease and PAP phosphatase NrnA: MM271_19910.
- O-Succinyl-L-homoserine + Hydrogen sulfide => Succinate + L-Homocysteine. O-Succinyl-L-homoserine + Hydrogen sulfide <=> L-Homocysteine + Succinate (R01288, EC 2.5.1.48). Catalysed by cystathionine gamma-synthase: MM271_13310, MM271_14040.
- Thiosulfate => Sulfite. Thiosulfate + Cyanide ion <=> Sulfite + Thiocyanate (R01931, EC 2.8.1.1). Catalysed by thiosulfate/3-mercaptopyruvate sulfurtransferase: MM271_13630.
- L-Homoserine => O-Succinyl-L-homoserine. Succinyl-CoA + L-Homoserine <=> CoA + O-Succinyl-L-homoserine (R01777, EC 2.3.1.46). Catalysed by homoserine O-succinyltransferase/O-acetyltransferase: metA (MM271_15490).

Other genes on the map:
- MM271_07885: aliphatic sulfonate ABC transporter substrate-binding protein [K15553]
- MM271_07890: ABC transporter permease [K15554]
- MM271_07895: ABC transporter ATP-binding protein [K15555; EC 7.6.2.14]

Modules complete in this genome:
- Cysteine biosynthesis, serine => cysteine (M00021)
